# Coenzyme metabolism > tetrapyrrol biosynthesis > 5-aminolevulinic acid formation > glutamyl-tRNA reductase regulation > regulatory factor (FLU)

Organism: Olea europaea
Source: MapMan bin assignment (PLAZA 5.0)

Genes assigned to this bin (1):
- Oeu064511.1

Identifier: 7.12.1.3.1
Parent bin: Coenzyme metabolism > tetrapyrrol biosynthesis > 5-aminolevulinic acid formation > glutamyl-tRNA reductase regulation
